Organism: Pseudideonella sakaiensis. Proteins placed by automatic annotation (unreviewed entries).

Sub-pathway: CoA from (R)-pantothenate
Step 1 of 5: pantothenate kinase (EC 2.7.1.33). Genes: coaX (ISF6_0714, A0A0K8NXN6)
  (R)-pantothenate + ATP = (R)-4'-phosphopantothenate + ADP + H(+) [RHEA:16373]
Step 3 of 5: phosphopantothenoylcysteine decarboxylase (EC 4.1.1.36); phosphopantothenate--cysteine ligase (CTP) (EC 6.3.2.5). Genes: coaBC (ISF6_3483, A0A0K8P4E7)
  N-[(R)-4-phosphopantothenoyl]-L-cysteine + H(+) = (R)-4'-phosphopantetheine + CO2 [RHEA:16793]
  (R)-4'-phosphopantothenate + L-cysteine + CTP = N-[(R)-4-phosphopantothenoyl]-L-cysteine + CMP + diphosphate + H(+) [RHEA:19397]
Step 4 of 5: pantetheine-phosphate adenylyltransferase (EC 2.7.7.3). Genes: coaD (ISF6_2287, A0A0K8P1A7)
  (R)-4'-phosphopantetheine + ATP + H(+) = 3'-dephospho-CoA + diphosphate [RHEA:19801]
Step 5 of 5: dephospho-CoA kinase (EC 2.7.1.24). Genes: coaE (ISF6_0331, A0A0K8NWU7)
  3'-dephospho-CoA + ATP = ADP + CoA + H(+) [RHEA:18245]

Pathway: coenzyme A biosynthesis (cofactor biosynthesis) in Pseudideonella sakaiensis.
